Carbohydrate-active enzymes of one genome, by CAZy family (locus or protein name [GenBank protein]).
Glycoside Hydrolases (GH) in 38 proteins; GlycosylTransferases (GT) in 35 proteins; Carbohydrate Esterases (CE) in 4 proteins; Carbohydrate-Binding Modules (CBM) in 4 proteins

GH1 (1): BglA [AAN44371.2]
GH2 (2): UidA (fragment) [AAN43222.1]; EbgA [AAN44589.1]
GH3 (2): YcfO [AAN42729.1]; BglX [AAN43740.1]
GH4 (2): CelF [AAN43085.1]; MelA [AAN45529.1]
GH13 (3): AmyA [AAN43520.1]; MalS [AAN45063.1]; TreC [AAN45669.2]
GH23 (7): IpgF [AAL72337.1]; MltE [AAN42798.1]; MltE [AAN42801.1]; YfhD [AAN44102.2]; MltC [AAN44441.1]; SF4424 (Slt) [AAN45838.2]; SF0226 [AAN41888.2]
GH23+CBM50+CBM50 (1): DniR [AAN41859.2]
GH24 (1): endolysin (SF0691) [AAN42326.1]
GH25 (1): SF2164 [AAN43695.2]
GH31 (2): YicI [AAN45143.1]; YihQ [AAN45385.1]
GH32 (1): SF2430 [AAN43941.2]
GH37 (2): SF1200 (TreA) [AAN42813.2]; TreF [AAN45004.1]
GH38 (1): YbgG [AAN42209.1]
GH63 (1): YgjK [AAN44592.1]
GH65 (1): YcjT [AAN42929.2]
GH73 (2): SF1085 (FlgJ) [AAN42706.2]; Bax [AAN45062.1]
GH77 (1): MalQ [AAN44900.1]
GH102 (1): SF2827 (MltA) [AAN44314.2]
GH103 (1): SF2724 (Mltb) [AAN44216.2]
GH186 (2): SF1044 (MdoG) [AAN42666.2]; SF1786 (YdcG) [AAN43355.1]
GT2 (6): SF0306 (GtrB) [AAN41965.1]; MdoH [AAN42667.1]; dTDP-Rha: α-1,3-rhamnosyltransferase (RfbG) (probable fragment) [AAN43637.1]; SF2333 (YfbF) [AAN43847.1]; dTDP-rhamnosyl transferase (RfbF) [AAN43638.1]; SF2095 + SF2094 [AAN43633.2]
GT4 (5): CP0236 [AAL72426.1]; SF2107 (WcaL) [AAN43646.2]; WcaI [AAN43652.1]; WaaD [AAN45110.1]; RfaG [AAN45115.1]
GT5 (1): GlgA [AAN44912.1]
GT8 (2): RfaJ [AAN45111.1]; RfaI [AAN45113.1]
GT9 (3): RfaF [AAN45107.1]; RfaC [AAN45108.1]; RfaQ [AAN45116.1]
GT19 (1): SF0172 (LpxB) [AAN41834.2]
GT26 (1): WecG [AAN45306.1]
GT28 (1): MurG [AAN41752.1]
GT30 (1): KdtA [AAN45119.1]
GT35 (2): MalP [AAN44901.1]; GlgP [AAN44911.1]
GT51 (3): MrcB [AAN41804.2]; PbpC (fragment) [AAN44065.1]; MrcA [AAN44875.2]
GT56 (1): YifM [AAN45304.1]
GT83 (1): SF2336 [AAN43850.2]
GT119 (2): SF0647 (MrdB) [AAN42283.1]; SF0086 (FtsW) [AAN41751.2]
GT120 (1): SF3868 (WecF) [AAN45305.1]
GT121 (1): SF3662 (WaaI) [AAN45109.1]
GT126 (1): SF2097 (RfC) [AAN43636.1]
GTnc (2): SF2121 (WcaC) [AAN43659.1]; SF0307 (GtrII) [AAN41966.1]
CE8 (1): YbhC [AAN42523.1]
CE9 (2): NagA [AAN42254.1]; SF3172 (fragment) [AAN44641.2]
CE11 (1): SF0093 (LpxC) [AAN41758.1]
CBM34+GH13 (1): MalZ [AAN41998.1]
CBM48+GH13 (2): GlgX [AAN44914.1]; GlgB [AAN44915.1]

This is Shigella flexneri 2a str. 301.